UDP-N-acetyl-alpha-D-glucosamine biosynthesis in Pseudomonas floridensis

Class: Nucleotide-sugar biosynthesis. Proteins placed by automatic annotation (unreviewed entries).

Sub-pathway: UDP-N-acetyl-alpha-D-glucosamine from N-acetyl-alpha-D-glucosamine 1-phosphate
Step 1 of 1: UDP-N-acetylglucosamine diphosphorylase (EC 2.7.7.23); glucosamine-1-phosphate N-acetyltransferase (EC 2.3.1.157). Genes: glmU (BZK31_20710, A0A1X0N1R2)
  N-acetyl-alpha-D-glucosamine 1-phosphate + UTP + H(+) = UDP-N-acetyl-alpha-D-glucosamine + diphosphate [RHEA:13509]
  alpha-D-glucosamine 1-phosphate + acetyl-CoA = N-acetyl-alpha-D-glucosamine 1-phosphate + CoA + H(+) [RHEA:13725]
